# Vitamin B6 metabolism - Leptonychotes weddellii (Weddell seal)
KEGG pathway lww00750
Organism: Leptonychotes weddellii (Weddell seal) (Eukaryotes > Animals > Mammals > Carnivora)
Derived from the reference map by orthology, which does not show that the pathway is active here.
Class: Metabolism > Metabolism of cofactors and vitamins

Reactions
* 2-Oxo-3-hydroxy-4-phosphobutanoate <=> O-Phospho-4-hydroxy-L-threonine. O-Phospho-4-hydroxy-L-threonine + 2-Oxoglutarate <=> 2-Oxo-3-hydroxy-4-phosphobutanoate + L-Glutamate (R05085, EC 2.6.1.52). Catalysed by phosphoserine aminotransferase: 102730037, PSAT1 (102731754).
* Pyridoxine phosphate => Pyridoxal phosphate. Pyridoxine phosphate + Oxygen <=> Hydrogen peroxide + Pyridoxal phosphate (R00278, EC 1.4.3.5). Catalysed by pyridoxamine 5'-phosphate oxidase: PNPO (102729149).
* Pyridoxal => Pyridoxal phosphate. ATP + Pyridoxal <=> ADP + Pyridoxal phosphate (R00174, EC 2.7.1.35). Catalysed by pyridoxine kinase: PDXK (102740228).
* Pyridoxal phosphate => Pyridoxal. Pyridoxal phosphate + H2O <=> Pyridoxal + Orthophosphate (R00173, EC 3.1.3.74). Catalysed by pyridoxal phosphatase: PDXP (115943519); pyridoxal phosphate phosphatase PHOSPHO2: PHOSPHO2 (102732984).
* Pyridoxal => 4-Pyridoxate. Pyridoxal + Oxygen + H2O <=> 4-Pyridoxate + Hydrogen peroxide (R01709, EC 1.2.3.1). Catalysed by aldehyde oxidase: 102743641, 102743959, 102744773.
* Pyridoxine <=> Pyridoxal. Pyridoxine + Oxygen <=> Pyridoxal + Hydrogen peroxide (R01711, EC 1.4.3.5). Catalysed by pyridoxamine 5'-phosphate oxidase: PNPO.
* Pyridoxine => Pyridoxine phosphate. ATP + Pyridoxine <=> ADP + Pyridoxine phosphate (R01909, EC 2.7.1.35). Catalysed by pyridoxine kinase: PDXK.
* Pyridoxine phosphate => Pyridoxine. Pyridoxine + Orthophosphate <=> Pyridoxine phosphate + H2O (R01911, EC 3.1.3.74). Catalysed by pyridoxal phosphatase: PDXP; pyridoxal phosphate phosphatase PHOSPHO2: PHOSPHO2.
* Pyridoxamine phosphate => Pyridoxal phosphate. Pyridoxamine phosphate + H2O + Oxygen <=> Pyridoxal phosphate + Ammonia + Hydrogen peroxide (R00277, EC 1.4.3.5). Catalysed by pyridoxamine 5'-phosphate oxidase: PNPO.
* Pyridoxamine <=> Pyridoxal. Pyridoxamine + H2O + Oxygen <=> Pyridoxal + Ammonia + Hydrogen peroxide (R01710, EC 1.4.3.5). Catalysed by pyridoxamine 5'-phosphate oxidase: PNPO.
* Pyridoxamine => Pyridoxamine phosphate. ATP + Pyridoxamine <=> ADP + Pyridoxamine phosphate (R02493, EC 2.7.1.35). Catalysed by pyridoxine kinase: PDXK.
* Pyridoxamine phosphate => Pyridoxamine. Pyridoxamine + Orthophosphate <=> Pyridoxamine phosphate + H2O (R02494, EC 3.1.3.74). Catalysed by pyridoxal phosphatase: PDXP; pyridoxal phosphate phosphatase PHOSPHO2: PHOSPHO2.
